EMBL GEMs Polaromonas naphthalenivorans CJ2: Purine metabolism
Organism: Polaromonas naphthalenivorans CJ2
3 reactions.
The model file names no subsystems; reactions are grouped by the subsystem or pathway that their identifiers have in BiGG, VMH, KEGG or MetaCyc, so a group may be only a fragment of its pathway.

1. Deoxyadenosine kinase (DADNK), EC 2.7.1.76
   ATP + Deoxyadenosine => ADP + DAMP + H+  (cytosol)

2. Deoxyguanosine kinase (DGNSK), EC 2.7.1.113, 2.7.1.145, 2.7.1.74
   ATP + Deoxyguanosine => ADP + DGMP + H+  (cytosol)

3. Gnnuc (GNNUC), EC 3.2.2.8
   Guanosine + H2O => Guanine + D-Ribose  (cytosol)